MapMan bin: Cytoskeleton organisation > microtubular network > microtubule Tubulin heterodimer formation
Species: Sequoiadendron giganteum
Database: MapMan bin assignment (PLAZA 5.0)
Identifier: 20.1.2
Parent bin: Cytoskeleton organisation > microtubular network
Child terms with annotated genes: Cytoskeleton organisation > microtubular network > microtubule Tubulin heterodimer formation > gamma-Tubulin Ring Complex (gamma-TuRC) (9); Cytoskeleton organisation > microtubular network > microtubule Tubulin heterodimer formation > Augmin gamma-Tubulin Ring Complex recruiting complex (5)

Cytoskeleton organisation > microtubular network > microtubule Tubulin heterodimer formation > gamma-Tubulin Ring Complex (gamma-TuRC) (9):
SEGI_05272, SEGI_07599, SEGI_10220, SEGI_10713, SEGI_18042, SEGI_19344, SEGI_29727, SEGI_35518, SEGI_35526

Cytoskeleton organisation > microtubular network > microtubule Tubulin heterodimer formation > Augmin gamma-Tubulin Ring Complex recruiting complex (5):
SEGI_12813, SEGI_06876, SEGI_00177, SEGI_13919, SEGI_18103
